L-pipecolate biosynthesis

Organism: Zea mays M37W
Source: MaizeGDB_E2P2_M37W E2P2 pathway table (computationally predicted pathway/genome database)

Reaction steps:
1. L-lysine + 2-oxoglutarate <=> 6-amino-2-oxohexanoate + L-glutamate (EC 2.6.1.-; RXN66-565)
   no enzyme is linked to this step in the database
2. 6-amino-2-oxohexanoate <=> H+ + 1-piperideine-2-carboxylate + H2O (RXN-8172; spontaneous)
3. 1-piperideine-2-carboxylate + NAD(P)H + 2 H+ => L-pipecolate + NAD(P)+ (EC 1.5.1.1; RXN-8166)
   enzyme: 1-piperideine-2-carboxylate/1-pyrroline-2-carboxylate reductase [NAD(P)H], encoded by Zm00032ab022330
4. L-pipecolate + dioxygen + NADH => N-hydroxy-L-pipecolate + H2O + NAD+ (EC 1.14.13.M77; RXN-21030)
   no enzyme is linked to this step in the database

Genes (1): Zm00032ab022330

Identifier: PWY-7861
Pathway class: Secondary Metabolite Biosynthesis
Expected taxonomic range: Viridiplantae
Expected taxonomic range: Viridiplantae
References: PMID 27758894, 23221596, 14729919

Summary (from the reference record of this pathway):
Systemic acquired resistance (SAR) is an immune response induced in the distal parts of plants following defense activation in local tissue. Following local infection, mobile signals (that are still unidentified) are generated and transported to other parts of the plant, leading to activation of long-lasting protection against a broad spectrum of microbial pathogens. Salicylic acid is required for both SAR and local defense responses, but is unlikely to function as the mobile signal. L-pipecolate is known to be a critical regulator of inducible plant immunity, but is also unlikely to be the mobile signal [PMID 23221596]. Among the genes that have been found to play important roles in plant defense responses are ALD1, SARD4, and FMO1. While it has been konwn for some time that ALD1 encodes an aminotransferase that acts on L-lysine [PMID 14729919], it was shown only in 2016 that its product, 6-amino-2-oxohexanoate, is converted to 1-piperideine-2-carboxylate, which serves as the substrate for the product of the SARD4 gene, producing L-pipecolate [PMID 27758894]. FMO1 encodes a monooxygenase that is required for both local resistance and systemic acquired resistance (SAR) [PMID 16531493, 16856982, 16778014], but the mechanism by which it regulates plant immunity is still unknown. However, it is likely that FMO1 is involved in the synthesis of a defense signal molecule that is derived from L-pipecolate [PMID 27758894].
